MapMan bin: Protein homeostasis > ubiquitin-proteasome system > N-degron pathways > Arg/N-degron pathway > N-terminal modification > Nt-glutamine amidase (NTAQ)
Species: Eragrostis curvula
Database: MapMan bin assignment (PLAZA 5.0)
Identifier: 19.2.1.2.1.3
Parent bin: Protein homeostasis > ubiquitin-proteasome system > N-degron pathways > Arg/N-degron pathway > N-terminal modification

Genes assigned to this bin (1):
- EJB05_35363
